16bestgem Dictyota dichotoma MALE, a genome-scale metabolic model of Dictyota dichotoma: subsystems with one or two reactions (part 4 of 11)

L-valine degradation III (oxidative Stickland reaction)
- L-valine + 2-oxoglutarate <=> L-glutamate + 3-methyl-2-oxobutanoate in the cytosol. L-Valine:2-oxoglutarate aminotransferase, encoded by (D_dichotoma_M_contig570_16482_1) or (D_dichotoma_M_contig12_1612_1) or (D_dichotoma_M_contig131_2392_1).

L-valine degradation II
- L-valine + 2-oxoglutarate <=> L-glutamate + 3-methyl-2-oxobutanoate in the cytosol. L-Valine:2-oxoglutarate aminotransferase, encoded by (D_dichotoma_M_contig570_16482_1) or (D_dichotoma_M_contig12_1612_1) or (D_dichotoma_M_contig131_2392_1).

L-alanine biosynthesis I
- L-valine + 2-oxoglutarate <=> L-glutamate + 3-methyl-2-oxobutanoate in the cytosol. L-Valine:2-oxoglutarate aminotransferase, encoded by (D_dichotoma_M_contig570_16482_1) or (D_dichotoma_M_contig12_1612_1) or (D_dichotoma_M_contig131_2392_1).

3-chlorocatechol degradation II (ortho)
- cis-dienelactone + H2O => 2-maleylacetate + H+ in the cytosol. 4-Carboxymethylenebut-2-en-4-olide lactonohydrolase, encoded by (D_dichotoma_M_contig10_66_1) or (D_dichotoma_M_contig1250_1959_1) or (D_dichotoma_M_contig1118_997_1) or (D_dichotoma_M_contig627_17165_1) or (D_dichotoma_M_contig1118_998_1) or (D_dichotoma_M_contig616_17058_1).

4-chlorocatechol degradation
- cis-dienelactone + H2O => 2-maleylacetate + H+ in the cytosol. 4-Carboxymethylenebut-2-en-4-olide lactonohydrolase, encoded by (D_dichotoma_M_contig10_66_1) or (D_dichotoma_M_contig1250_1959_1) or (D_dichotoma_M_contig1118_997_1) or (D_dichotoma_M_contig627_17165_1) or (D_dichotoma_M_contig1118_998_1) or (D_dichotoma_M_contig616_17058_1).

carnosine biosynthesis
- β-alanine + L-histidine + ATP => H+ + carnosine + ADP + phosphate in the cytosol. L-histidine:beta-alanine ligase (ADP-forming), encoded by (D_dichotoma_M_contig2704_9344_1) or (D_dichotoma_M_contig4024_13226_1) or (D_dichotoma_M_contig4024_13226_1 and D_dichotoma_M_contig1102_906_1).

superoxide radicals degradation
- 2 hydrogen peroxide => 2 H2O + dioxygen in the cytosol. hydrogen-peroxide:hydrogen-peroxide oxidoreductase, encoded by (D_dichotoma_M_contig383_12709_1) or (D_dichotoma_M_contig3786_12595_1 and D_dichotoma_M_contig61_16988_1) or (D_dichotoma_M_contig83_19122_1 and D_dichotoma_M_contig2144_7077_1 and D_dichotoma_M_contig3546_11980_1 and D_dichotoma_M_contig1754_5055_1 and D_dichotoma_M_contig1370_2756_1) or (D_dichotoma_M_contig3546_11980_1) or (D_dichotoma_M_contig83_19122_1 and D_dichotoma_M_contig1754_5055_1 and D_dichotoma_M_contig2144_7077_1 and D_dichotoma_M_contig1370_2756_1) or (D_dichotoma_M_contig61_16988_1) or (D_dichotoma_M_contig3786_12595_1) or (D_dichotoma_M_contig45_14275_1).
- 2 superoxide + 2 H+ => hydrogen peroxide + dioxygen in the cytosol. Superoxide:superoxide oxidoreductase, encoded by (D_dichotoma_M_contig2926_10124_1) or (D_dichotoma_M_contig2527_8699_1) or (D_dichotoma_M_contig2729_9423_1 and D_dichotoma_M_contig2823_9764_1 and D_dichotoma_M_contig889_19651_1) or (D_dichotoma_M_contig631_17246_1) or (D_dichotoma_M_contig76_18423_1) or (D_dichotoma_M_contig8_18828_1) or (D_dichotoma_M_contig2729_9423_1 and D_dichotoma_M_contig2823_9764_1 and D_dichotoma_M_contig631_17246_1 and D_dichotoma_M_contig889_19651_1) or (D_dichotoma_M_contig573_16519_1) or (D_dichotoma_M_contig83_19106_1).

methanol oxidation to formaldehyde IV
- 2 hydrogen peroxide => 2 H2O + dioxygen in the cytosol. hydrogen-peroxide:hydrogen-peroxide oxidoreductase, encoded by (D_dichotoma_M_contig383_12709_1) or (D_dichotoma_M_contig3786_12595_1 and D_dichotoma_M_contig61_16988_1) or (D_dichotoma_M_contig83_19122_1 and D_dichotoma_M_contig2144_7077_1 and D_dichotoma_M_contig3546_11980_1 and D_dichotoma_M_contig1754_5055_1 and D_dichotoma_M_contig1370_2756_1) or (D_dichotoma_M_contig3546_11980_1) or (D_dichotoma_M_contig83_19122_1 and D_dichotoma_M_contig1754_5055_1 and D_dichotoma_M_contig2144_7077_1 and D_dichotoma_M_contig1370_2756_1) or (D_dichotoma_M_contig61_16988_1) or (D_dichotoma_M_contig3786_12595_1) or (D_dichotoma_M_contig45_14275_1).

CDP-diacylglycerol biosynthesis II
- CTP + a phosphatidate + H+ => a CDP-diacylglycerol + diphosphate in the cytosol. CDP diglyceride pyrophosphorylase, encoded by (D_dichotoma_M_contig65_17439_1) or (D_dichotoma_M_contig1724_4913_1) or (D_dichotoma_M_contig71_17990_1) or (D_dichotoma_M_contig106_545_1) or (D_dichotoma_M_contig566_16418_1) or (D_dichotoma_M_contig1493_3533_1) or (D_dichotoma_M_contig54_16003_1).

CDP-diacylglycerol biosynthesis III
- CTP + a phosphatidate + H+ => a CDP-diacylglycerol + diphosphate in the cytosol. CDP diglyceride pyrophosphorylase, encoded by (D_dichotoma_M_contig65_17439_1) or (D_dichotoma_M_contig1724_4913_1) or (D_dichotoma_M_contig71_17990_1) or (D_dichotoma_M_contig106_545_1) or (D_dichotoma_M_contig566_16418_1) or (D_dichotoma_M_contig1493_3533_1) or (D_dichotoma_M_contig54_16003_1).

CMP phosphorylation
- ATP + CMP <=> ADP + CDP in the cytosol. ATP:CMP phosphotransferase, encoded by (D_dichotoma_M_contig1769_5109_1) or (D_dichotoma_M_contig2382_8121_1) or (D_dichotoma_M_contig664_17571_1) or (D_dichotoma_M_contig1214_1728_1) or (D_dichotoma_M_contig1454_3323_1).
- ATP + CDP => ADP + CTP in the cytosol. ATP:nucleoside-diphosphate phosphatransferase, encoded by (D_dichotoma_M_contig1360_2708_1) or (D_dichotoma_M_contig287_9893_1) or (D_dichotoma_M_contig1309_2390_1) or (D_dichotoma_M_contig1396_2931_1) or (D_dichotoma_M_contig641_17367_1) or (D_dichotoma_M_contig102_258_1) or (D_dichotoma_M_contig976_20438_1) or (D_dichotoma_M_contig1383_2834_1) or (D_dichotoma_M_contig1769_5109_1) or (D_dichotoma_M_contig698_17846_1) or (D_dichotoma_M_contig90_19760_1) or (D_dichotoma_M_contig894_19702_1) or (D_dichotoma_M_contig258_8879_1) or (D_dichotoma_M_contig11_854_1) or (D_dichotoma_M_contig1383_2833_1 and D_dichotoma_M_contig1383_2834_1) or (D_dichotoma_M_contig1360_2708_1 and D_dichotoma_M_contig287_9893_1) or (D_dichotoma_M_contig1309_2390_1 and D_dichotoma_M_contig1396_2931_1) or (D_dichotoma_M_contig641_17367_1 and D_dichotoma_M_contig698_17846_1) or (D_dichotoma_M_contig1360_2708_1 and D_dichotoma_M_contig287_9893_1 and D_dichotoma_M_contig894_19702_1) or (D_dichotoma_M_contig1214_1728_1) or (D_dichotoma_M_contig664_17571_1) or (D_dichotoma_M_contig1383_2833_1).

cellulose biosynthesis
- UDP-α-D-glucose + cellulose => cellulose + UDP in the cytosol. CELLULOSE-SYNTHASE-UDP-FORMING-RXN, encoded by (D_dichotoma_M_contig1398_2938_1) or (D_dichotoma_M_contig30_10410_1) or (D_dichotoma_M_contig271_9362_1) or (D_dichotoma_M_contig217_7186_1) or (D_dichotoma_M_contig1398_2938_1 and D_dichotoma_M_contig30_10409_1 and D_dichotoma_M_contig30_10410_1) or (D_dichotoma_M_contig30_10409_1) or (D_dichotoma_M_contig57_16462_1 and D_dichotoma_M_contig1283_2168_1) or (D_dichotoma_M_contig501_15333_1).

cell-surface glycoconjugate-linked phosphocholine biosynthesis
- choline + ATP => H+ + phosphocholine + ADP in the cytosol. ATP:choline phosphotransferase, encoded by (D_dichotoma_M_contig1747_5016_1) or (D_dichotoma_M_contig574_16537_1) or (D_dichotoma_M_contig3460_11765_1).

phosphatidylcholine biosynthesis I
- choline + ATP => H+ + phosphocholine + ADP in the cytosol. ATP:choline phosphotransferase, encoded by (D_dichotoma_M_contig1747_5016_1) or (D_dichotoma_M_contig574_16537_1) or (D_dichotoma_M_contig3460_11765_1).
- a 1,2-diacyl-sn-glycerol + CDP-choline <=> a phosphatidylcholine + CMP + H+ in the cytosol. diacylglycerol cholinephosphotransferase, encoded by (D_dichotoma_M_contig1724_4913_1) or (D_dichotoma_M_contig65_17439_1) or (D_dichotoma_M_contig3279_11267_1).

choline-O-sulfate degradation
- H2O + choline sulfate => H+ + sulfate + choline in the cytosol. Choline sulfate sulfohydrolase, encoded by D_dichotoma_M_contig2452_8411_1 and D_dichotoma_M_contig585_16706_1 and D_dichotoma_M_contig37_12398_1 and D_dichotoma_M_contig585_16707_1.

bacilysin biosynthesis
- chorismate <=> prephenate in the cytosol. Chorismate pyruvatemutase, encoded by D_dichotoma_M_contig1865_5578_1.

salinosporamide A biosynthesis
- chorismate <=> prephenate in the cytosol. Chorismate pyruvatemutase, encoded by D_dichotoma_M_contig1865_5578_1.

citrate degradation
- a citryl-holo [citrate lyase acyl-carrier protein] => oxaloacetate + an acetyl-holo [citrate lyase acyl-carrier protein] + H+ in the cytosol. (3S)-citryl-CoA oxaloacetate-lyase, encoded by D_dichotoma_M_contig332_11406_1.

creatine-phosphate biosynthesis
- creatine + ATP <=> H+ + Nω-phosphocreatine + ADP in the cytosol. ATP:creatine N-phosphotransferase, encoded by (D_dichotoma_M_contig603_16909_1) or (D_dichotoma_M_contig96_20302_1).

creatinine degradation I
- H2O + creatinine <=> creatine in the cytosol. Creatinine amidohydrolase, encoded by D_dichotoma_M_contig2288_7704_1.
- sarcosine + H2O + an oxidized electron-transfer flavoprotein + H+ => glycine + formaldehyde + a reduced electron-transfer flavoprotein in the cytosol. monomethylglycine dehydrogenase, encoded by D_dichotoma_M_contig145_3291_1.

PWY-8028
- (3S)-2,3-epoxy-2,3-dihydrosqualene => cycloartenol in the cytosol. (S)-2,3-Epoxysqualene mutase (cyclizing, cycloartenol-forming), encoded by D_dichotoma_M_contig745_18293_1.

mangrove triterpenoid biosynthesis
- (3S)-2,3-epoxy-2,3-dihydrosqualene => cycloartenol in the cytosol. (S)-2,3-Epoxysqualene mutase (cyclizing, cycloartenol-forming), encoded by D_dichotoma_M_contig745_18293_1.

L-cysteine biosynthesis III (from L-homocysteine)
- L-serine + L-homocysteine <=> L-cystathionine + H2O in the cytosol. CYSTATHIONINE-BETA-SYNTHASE-RXN, encoded by (D_dichotoma_M_contig87_19461_1) or (D_dichotoma_M_contig2350_7989_1).
- L-cystathionine + H2O => L-cysteine + 2-oxobutanoate + ammonium in the cytosol. cystathionine gamma-lyase, encoded by (D_dichotoma_M_contig2043_6531_1) or (D_dichotoma_M_contig790_18727_1) or (D_dichotoma_M_contig107_624_1) or (D_dichotoma_M_contig962_20336_1).

taurine biosynthesis II
- dioxygen + cysteamine => H+ + hypotaurine in the cytosol. Cysteamine:oxygen oxidoreductase, encoded by (D_dichotoma_M_contig1177_1432_1) or (D_dichotoma_M_contig757_18399_1) or (D_dichotoma_M_contig1177_1433_1).
- hypotaurine + H2O + NAD+ => taurine + NADH + H+ in the cytosol. hypotaurine:NAD+ oxidoreductase, no gene assigned.

L-cysteine degradation I
- dioxygen + L-cysteine => H+ + 3-sulfino-L-alanine in the cytosol. L-Cysteine:oxygen oxidoreductase, encoded by (D_dichotoma_M_contig2658_9151_1) or (D_dichotoma_M_contig757_18399_1).

pyrimidine ribonucleosides salvage III
- cytosine + H2O + H+ => uracil + ammonium in the cytosol. Cytosine aminohydrolase, encoded by D_dichotoma_M_contig935_20092_1 and D_dichotoma_M_contig61_16985_1.

pyrimidine nucleobases salvage II
- cytosine + H2O + H+ => uracil + ammonium in the cytosol. Cytosine aminohydrolase, encoded by D_dichotoma_M_contig935_20092_1 and D_dichotoma_M_contig61_16985_1.

pyrimidine deoxyribonucleosides salvage
- H+ + H2O + 2'-deoxycytidine => 2'-deoxyuridine + ammonium in the cytosol. Deoxycytidine aminohydrolase, encoded by (D_dichotoma_M_contig604_16923_1) or (D_dichotoma_M_contig1233_1851_1) or (D_dichotoma_M_contig604_16924_1 and D_dichotoma_M_contig604_16923_1).
- a 5,10-methylenetetrahydrofolate + dUMP => dTMP + a 7,8-dihydrofolate in the cytosol. 5,10-Methylenetetrahydrofolate:dUMP C-methyltransferase, encoded by (D_dichotoma_M_contig1455_3330_1) or (D_dichotoma_M_contig497_15200_1) or (D_dichotoma_M_contig538_15961_1) or (D_dichotoma_M_contig2973_10270_1) or (D_dichotoma_M_contig2053_6576_1).

pyrimidine deoxyribonucleosides degradation
- H+ + H2O + 2'-deoxycytidine => 2'-deoxyuridine + ammonium in the cytosol. Deoxycytidine aminohydrolase, encoded by (D_dichotoma_M_contig604_16923_1) or (D_dichotoma_M_contig1233_1851_1) or (D_dichotoma_M_contig604_16924_1 and D_dichotoma_M_contig604_16923_1).

pyrimidine ribonucleosides salvage II
- H+ + H2O + cytidine => uridine + ammonium in the cytosol. Cytidine aminohydrolase, encoded by (D_dichotoma_M_contig604_16924_1 and D_dichotoma_M_contig604_16923_1) or (D_dichotoma_M_contig1233_1851_1) or (D_dichotoma_M_contig604_16923_1).

pyrimidine ribonucleosides degradation
- H+ + H2O + cytidine => uridine + ammonium in the cytosol. Cytidine aminohydrolase, encoded by (D_dichotoma_M_contig604_16924_1 and D_dichotoma_M_contig604_16923_1) or (D_dichotoma_M_contig1233_1851_1) or (D_dichotoma_M_contig604_16923_1).

nucleoside and nucleotide degradation (archaea)
- cytidine + ATP => CMP + ADP + H+ in the cytosol. ATP:cytidine 5'-phosphotransferase, encoded by (D_dichotoma_M_contig1340_2591_1) or (D_dichotoma_M_contig256_8807_1) or (D_dichotoma_M_contig925_19987_1) or (D_dichotoma_M_contig1105_922_1) or (D_dichotoma_M_contig1769_5109_1) or (D_dichotoma_M_contig302_10483_1) or (D_dichotoma_M_contig302_10480_1) or (D_dichotoma_M_contig96_20306_1) or (D_dichotoma_M_contig377_12551_1) or (D_dichotoma_M_contig302_10484_1) or (D_dichotoma_M_contig375_12513_1).
- D-ribulose-1,5-bisphosphate + CO2 + H2O => 2 3-phospho-D-glycerate + 2 H+ in the cytosol. D-Ribulose 1,5-bisphosphate carboxy-lyase (dimerizing), encoded by (D_dichotoma_M_contig2075_6722_1) or (D_dichotoma_M_contig345_11734_1) or (D_dichotoma_M_contig525_15750_1) or (D_dichotoma_M_contig100_98_1).

arsenite oxidation I (respiratory)
- 8 H+ [cytosol] + dioxygen [cytosol] + 4 a reduced c-type cytochrome [extracellular] => 4 H+ [extracellular] + 2 H2O [cytosol] + 4 an oxidized c-type cytochrome [extracellular]. CYTOCHROME-C-OXIDASE-RXN, encoded by (D_dichotoma_M_contig5_15272_1) or (D_dichotoma_M_contig4120_13479_1) or (D_dichotoma_M_contig4120_13466_1 and D_dichotoma_M_contig4120_13482_1) or (D_dichotoma_M_contig4120_13466_1) or (D_dichotoma_M_contig1588_4074_1) or (D_dichotoma_M_contig4120_13479_1 and D_dichotoma_M_contig1588_4074_1).

arsenite to oxygen electron transfer (via azurin)
- 8 H+ [cytosol] + dioxygen [cytosol] + 4 a reduced c-type cytochrome [extracellular] => 4 H+ [extracellular] + 2 H2O [cytosol] + 4 an oxidized c-type cytochrome [extracellular]. CYTOCHROME-C-OXIDASE-RXN, encoded by (D_dichotoma_M_contig5_15272_1) or (D_dichotoma_M_contig4120_13479_1) or (D_dichotoma_M_contig4120_13466_1 and D_dichotoma_M_contig4120_13482_1) or (D_dichotoma_M_contig4120_13466_1) or (D_dichotoma_M_contig1588_4074_1) or (D_dichotoma_M_contig4120_13479_1 and D_dichotoma_M_contig1588_4074_1).

methylglyoxal degradation VI
- (R)-lactate + 2 an oxidized c-type cytochrome => pyruvate + 2 a reduced c-type cytochrome + 2 H+ in the cytosol. (R)-lactate:ferricytochrome-c 2-oxidoreductase, encoded by (D_dichotoma_M_contig320_11066_1) or (D_dichotoma_M_contig858_19355_1) or (D_dichotoma_M_contig102_267_1).

2'-deoxy-alpha-D-ribose 1-phosphate degradation
- 2-deoxy-α-D-ribose 1-phosphate <=> 2-deoxy-D-ribose 5-phosphate in the cytosol. D-deoxyribose 1,5-phosphomutase, encoded by D_dichotoma_M_contig819_19005_1.

D-arabinose degradation II
- D-ribulose + ATP => H+ + ADP + D-ribulose 5-phosphate in the cytosol. D-ribulokinase, encoded by D_dichotoma_M_contig1102_904_1.

D-arabinose degradation V
- D-ribulose + ATP => H+ + ADP + D-ribulose 5-phosphate in the cytosol. D-ribulokinase, encoded by D_dichotoma_M_contig1102_904_1.

ribitol degradation
- ribitol + NAD+ <=> D-ribulose + NADH + H+ in the cytosol. Ribitol:NAD+ 2-oxidoreductase, encoded by D_dichotoma_M_contig265_9120_1.
- D-ribulose + ATP => H+ + ADP + D-ribulose 5-phosphate in the cytosol. D-ribulokinase, encoded by D_dichotoma_M_contig1102_904_1.

xylitol degradation
- xylitol + NAD+ <=> D-xylulose + NADH + H+ in the cytosol. Xylitol:NAD+ 2-oxidoreductase (D-xylulose-forming), encoded by D_dichotoma_M_contig4115_13448_1.
- D-xylulose + ATP => H+ + D-xylulose 5-phosphate + ADP in the cytosol. ATP:D-xylulose 5-phosphotransferase, encoded by (D_dichotoma_M_contig356_12017_1 and D_dichotoma_M_contig1426_3123_1) or (D_dichotoma_M_contig731_18186_1) or (D_dichotoma_M_contig423_13729_1) or (D_dichotoma_M_contig356_12017_1) or (D_dichotoma_M_contig1426_3123_1).

purine deoxyribonucleosides salvage
- ATP + dADP => ADP + dATP in the cytosol. ATP:nucleoside-diphosphate phosphatransferase, encoded by (D_dichotoma_M_contig1309_2390_1) or (D_dichotoma_M_contig258_8879_1) or (D_dichotoma_M_contig1360_2708_1) or (D_dichotoma_M_contig641_17367_1) or (D_dichotoma_M_contig1769_5109_1) or (D_dichotoma_M_contig287_9893_1) or (D_dichotoma_M_contig698_17846_1) or (D_dichotoma_M_contig1383_2834_1) or (D_dichotoma_M_contig102_258_1) or (D_dichotoma_M_contig894_19702_1) or (D_dichotoma_M_contig976_20438_1) or (D_dichotoma_M_contig1396_2931_1) or (D_dichotoma_M_contig90_19760_1) or (D_dichotoma_M_contig1360_2708_1 and D_dichotoma_M_contig287_9893_1 and D_dichotoma_M_contig894_19702_1) or (D_dichotoma_M_contig641_17367_1 and D_dichotoma_M_contig698_17846_1) or (D_dichotoma_M_contig1383_2833_1 and D_dichotoma_M_contig1383_2834_1) or (D_dichotoma_M_contig1309_2390_1 and D_dichotoma_M_contig1396_2931_1) or (D_dichotoma_M_contig11_854_1) or (D_dichotoma_M_contig1360_2708_1 and D_dichotoma_M_contig287_9893_1) or (D_dichotoma_M_contig1214_1728_1) or (D_dichotoma_M_contig664_17571_1) or (D_dichotoma_M_contig1383_2833_1).
- ATP + dGDP => ADP + dGTP in the cytosol. ATP:nucleoside-diphosphate phosphatransferase, encoded by (D_dichotoma_M_contig1769_5109_1) or (D_dichotoma_M_contig1383_2834_1) or (D_dichotoma_M_contig1309_2390_1) or (D_dichotoma_M_contig102_258_1) or (D_dichotoma_M_contig894_19702_1) or (D_dichotoma_M_contig976_20438_1) or (D_dichotoma_M_contig287_9893_1) or (D_dichotoma_M_contig1396_2931_1) or (D_dichotoma_M_contig1360_2708_1) or (D_dichotoma_M_contig90_19760_1) or (D_dichotoma_M_contig258_8879_1) or (D_dichotoma_M_contig641_17367_1) or (D_dichotoma_M_contig11_854_1) or (D_dichotoma_M_contig698_17846_1) or (D_dichotoma_M_contig1383_2833_1 and D_dichotoma_M_contig1383_2834_1) or (D_dichotoma_M_contig1360_2708_1 and D_dichotoma_M_contig287_9893_1) or (D_dichotoma_M_contig1309_2390_1 and D_dichotoma_M_contig1396_2931_1) or (D_dichotoma_M_contig1214_1728_1) or (D_dichotoma_M_contig664_17571_1) or (D_dichotoma_M_contig641_17367_1 and D_dichotoma_M_contig698_17846_1) or (D_dichotoma_M_contig1360_2708_1 and D_dichotoma_M_contig287_9893_1 and D_dichotoma_M_contig894_19702_1) or (D_dichotoma_M_contig1383_2833_1).

biotin biosynthesis from 8-amino-7-oxononanoate I
- S-adenosyl-L-methionine + (8S)-8-amino-7-oxononanoate <=> S-adenosyl-4-methylsulfanyl-2-oxobutanoate + (7R,8S)-diaminononanoate in the cytosol. S-Adenosyl-L-methionine:8-amino-7-oxononanoate aminotransferase, encoded by (D_dichotoma_M_contig265_9131_1) or (D_dichotoma_M_contig275_9484_1) or (D_dichotoma_M_contig659_17516_1) or (D_dichotoma_M_contig849_19280_1).
- (7R,8S)-diaminononanoate + CO2 + ATP => dethiobiotin + phosphate + ADP + 3 H+ in the cytosol. 7,8-Diaminononanoate:carbon-dioxide cyclo-ligase, encoded by (D_dichotoma_M_contig265_9131_1) or (D_dichotoma_M_contig275_9484_1) or (D_dichotoma_M_contig659_17516_1) or (D_dichotoma_M_contig849_19280_1).

D-galactonate degradation
- 2-dehydro-3-deoxy-D-galactonate 6-phosphate <=> D-glyceraldehyde 3-phosphate + pyruvate in the cytosol. 2-Dehydro-3-deoxy-D-galactonate-6-phosphate, encoded by D_dichotoma_M_contig718_18074_1.

L-glucose degradation
- 2-dehydro-3-deoxy-D-galactonate 6-phosphate <=> D-glyceraldehyde 3-phosphate + pyruvate in the cytosol. 2-Dehydro-3-deoxy-D-galactonate-6-phosphate, encoded by D_dichotoma_M_contig718_18074_1.

hypusine biosynthesis
- an [eIF5A-precursor]-deoxyhypusine + dioxygen + a reduced two electron carrier => an [eIF5A]-hypusine + H2O + an oxidized electron carrier in the cytosol. deoxyhypusine dioxygenase, encoded by (D_dichotoma_M_contig1495_3542_1) or (D_dichotoma_M_contig607_16957_1).

biotin biosynthesis from 8-amino-7-oxononanoate II
- (7R,8S)-diaminononanoate + CO2 + ATP => dethiobiotin + phosphate + ADP + 3 H+ in the cytosol. 7,8-Diaminononanoate:carbon-dioxide cyclo-ligase, encoded by (D_dichotoma_M_contig265_9131_1) or (D_dichotoma_M_contig275_9484_1) or (D_dichotoma_M_contig659_17516_1) or (D_dichotoma_M_contig849_19280_1).

guanosine deoxyribonucleotides de novo biosynthesis I
- GDP + a reduced thioredoxin => dGDP + an oxidized thioredoxin + H2O in the cytosol. GDPREDUCT-RXN, encoded by (D_dichotoma_M_contig1360_2708_1) or (D_dichotoma_M_contig358_12065_1 and D_dichotoma_M_contig3353_11495_1) or (D_dichotoma_M_contig894_19702_1) or (D_dichotoma_M_contig287_9893_1) or (D_dichotoma_M_contig487_15015_1) or (D_dichotoma_M_contig2723_9409_1) or (D_dichotoma_M_contig225_7540_1) or (D_dichotoma_M_contig1360_2708_1 and D_dichotoma_M_contig287_9893_1 and D_dichotoma_M_contig894_19702_1) or (D_dichotoma_M_contig1360_2708_1 and D_dichotoma_M_contig287_9893_1).
- ATP + dGDP => ADP + dGTP in the cytosol. ATP:nucleoside-diphosphate phosphatransferase, encoded by (D_dichotoma_M_contig1769_5109_1) or (D_dichotoma_M_contig1383_2834_1) or (D_dichotoma_M_contig1309_2390_1) or (D_dichotoma_M_contig102_258_1) or (D_dichotoma_M_contig894_19702_1) or (D_dichotoma_M_contig976_20438_1) or (D_dichotoma_M_contig287_9893_1) or (D_dichotoma_M_contig1396_2931_1) or (D_dichotoma_M_contig1360_2708_1) or (D_dichotoma_M_contig90_19760_1) or (D_dichotoma_M_contig258_8879_1) or (D_dichotoma_M_contig641_17367_1) or (D_dichotoma_M_contig11_854_1) or (D_dichotoma_M_contig698_17846_1) or (D_dichotoma_M_contig1383_2833_1 and D_dichotoma_M_contig1383_2834_1) or (D_dichotoma_M_contig1360_2708_1 and D_dichotoma_M_contig287_9893_1) or (D_dichotoma_M_contig1309_2390_1 and D_dichotoma_M_contig1396_2931_1) or (D_dichotoma_M_contig1214_1728_1) or (D_dichotoma_M_contig664_17571_1) or (D_dichotoma_M_contig641_17367_1 and D_dichotoma_M_contig698_17846_1) or (D_dichotoma_M_contig1360_2708_1 and D_dichotoma_M_contig287_9893_1 and D_dichotoma_M_contig894_19702_1) or (D_dichotoma_M_contig1383_2833_1).

1,4-dichlorobenzene degradation
- 2-chloro-trans-dienelactone + H2O => 2-chloromaleylacetate + H+ in the cytosol. DIENELACHYDRO-RXN, encoded by (D_dichotoma_M_contig10_66_1) or (D_dichotoma_M_contig1250_1959_1) or (D_dichotoma_M_contig1118_997_1) or (D_dichotoma_M_contig627_17165_1) or (D_dichotoma_M_contig1118_998_1) or (D_dichotoma_M_contig616_17058_1).

leucopelargonidin and leucocyanidin biosynthesis
- (+)-dihydrokaempferol + NADPH + H+ => (2R,3S,4S)-leucopelargonidin + NADP+ in the cytosol. cis-3,4-leucopelargonidin:NADP+ 4-oxidoreductase, encoded by D_dichotoma_M_contig96_20305_1.
- (+)-taxifolin + NADPH + 2 H+ => (2R,3S,4S)-leucocyanidin + NADP+ in the cytosol. leucocyanidin:NADP+ 4-oxidoreductase, encoded by D_dichotoma_M_contig96_20305_1.

vancomycin resistance I
- (R)-lactate + NAD+ <=> pyruvate + NADH + H+ in the cytosol. (R)-Lactate:NAD+ oxidoreductase, encoded by (D_dichotoma_M_contig858_19355_1) or (D_dichotoma_M_contig48_14863_1) or (D_dichotoma_M_contig644_17387_1) or (D_dichotoma_M_contig319_10996_1) or (D_dichotoma_M_contig320_11066_1).

PWY-8274
- (R)-lactate + NAD+ <=> pyruvate + NADH + H+ in the cytosol. (R)-Lactate:NAD+ oxidoreductase, encoded by (D_dichotoma_M_contig858_19355_1) or (D_dichotoma_M_contig48_14863_1) or (D_dichotoma_M_contig644_17387_1) or (D_dichotoma_M_contig319_10996_1) or (D_dichotoma_M_contig320_11066_1).

dolichol and dolichyl phosphate biosynthesis
- a di-trans, poly-cis-polyprenol + NADPH + H+ => a dolichol + NADP+ in the cytosol. RXN-9971, encoded by D_dichotoma_M_contig1472_3409_1.
- a dolichol + CTP => a dolichyl phosphate + CDP + H+ in the cytosol. CTP:dolichol O-phosphotransferase, encoded by D_dichotoma_M_contig237_8060_1.

catecholamine biosynthesis
- H+ + L-dopa => dopamine + CO2 in the cytosol. 3-Hydroxy-L-tyrosine carboxy-lyase, encoded by (D_dichotoma_M_contig421_13677_1) or (D_dichotoma_M_contig2807_9705_1 and D_dichotoma_M_contig1389_2861_1) or (D_dichotoma_M_contig53_15822_1) or (D_dichotoma_M_contig421_13676_1 and D_dichotoma_M_contig421_13677_1) or (D_dichotoma_M_contig421_13676_1) or (D_dichotoma_M_contig1427_3126_1 and D_dichotoma_M_contig869_19444_1) or (D_dichotoma_M_contig2807_9705_1 and D_dichotoma_M_contig1790_5214_1 and D_dichotoma_M_contig1389_2861_1 and D_dichotoma_M_contig886_19634_1).
- 2 H+ + dopamine + dioxygen + 2 L-ascorbate => (R)-noradrenaline + 2 monodehydroascorbate radical + H2O in the cytosol. 3,4-Dihydroxyphenetylamine,ascorbate:oxygen oxidoreductase, encoded by D_dichotoma_M_contig2810_9721_1.

dTDP-L-daunosamine biosynthesis
- dTDP-α-D-glucose => dTDP-4-dehydro-6-deoxy-α-D-glucopyranose + H2O in the cytosol. dTDPglucose 4,6-hydro-lyase, encoded by (D_dichotoma_M_contig2_6263_1) or (D_dichotoma_M_contig688_17757_1) or (D_dichotoma_M_contig891_19679_1 and D_dichotoma_M_contig2_6263_1) or (D_dichotoma_M_contig271_9370_1) or (D_dichotoma_M_contig891_19679_1).
- dTDP-4-dehydro-6-deoxy-α-D-glucopyranose => dTDP-4-dehydro-β-L-rhamnose in the cytosol. dTDP-4-dehydrorhamnose 3,5-epimerase, encoded by D_dichotoma_M_contig688_17757_1.

dTDP-4-O-demethyl-beta-L-noviose biosynthesis
- dTDP-α-D-glucose => dTDP-4-dehydro-6-deoxy-α-D-glucopyranose + H2O in the cytosol. dTDPglucose 4,6-hydro-lyase, encoded by (D_dichotoma_M_contig2_6263_1) or (D_dichotoma_M_contig688_17757_1) or (D_dichotoma_M_contig891_19679_1 and D_dichotoma_M_contig2_6263_1) or (D_dichotoma_M_contig271_9370_1) or (D_dichotoma_M_contig891_19679_1).
- dTDP-4-dehydro-6-deoxy-α-D-glucopyranose => dTDP-4-dehydro-β-L-rhamnose in the cytosol. dTDP-4-dehydrorhamnose 3,5-epimerase, encoded by D_dichotoma_M_contig688_17757_1.

dTDP-L-olivose biosynthesis
- dTDP-α-D-glucose => dTDP-4-dehydro-6-deoxy-α-D-glucopyranose + H2O in the cytosol. dTDPglucose 4,6-hydro-lyase, encoded by (D_dichotoma_M_contig2_6263_1) or (D_dichotoma_M_contig688_17757_1) or (D_dichotoma_M_contig891_19679_1 and D_dichotoma_M_contig2_6263_1) or (D_dichotoma_M_contig271_9370_1) or (D_dichotoma_M_contig891_19679_1).

dTDP-D-beta-fucofuranose biosynthesis
- dTDP-α-D-glucose => dTDP-4-dehydro-6-deoxy-α-D-glucopyranose + H2O in the cytosol. dTDPglucose 4,6-hydro-lyase, encoded by (D_dichotoma_M_contig2_6263_1) or (D_dichotoma_M_contig688_17757_1) or (D_dichotoma_M_contig891_19679_1 and D_dichotoma_M_contig2_6263_1) or (D_dichotoma_M_contig271_9370_1) or (D_dichotoma_M_contig891_19679_1).

dTDP-D-ravidosamine and dTDP-4-acetyl-D-ravidosamine biosynthesis
- dTDP-α-D-glucose => dTDP-4-dehydro-6-deoxy-α-D-glucopyranose + H2O in the cytosol. dTDPglucose 4,6-hydro-lyase, encoded by (D_dichotoma_M_contig2_6263_1) or (D_dichotoma_M_contig688_17757_1) or (D_dichotoma_M_contig891_19679_1 and D_dichotoma_M_contig2_6263_1) or (D_dichotoma_M_contig271_9370_1) or (D_dichotoma_M_contig891_19679_1).

dTDP-3-acetamido-3,6-dideoxy-alpha-D-glucose biosynthesis
- dTDP-α-D-glucose => dTDP-4-dehydro-6-deoxy-α-D-glucopyranose + H2O in the cytosol. dTDPglucose 4,6-hydro-lyase, encoded by (D_dichotoma_M_contig2_6263_1) or (D_dichotoma_M_contig688_17757_1) or (D_dichotoma_M_contig891_19679_1 and D_dichotoma_M_contig2_6263_1) or (D_dichotoma_M_contig271_9370_1) or (D_dichotoma_M_contig891_19679_1).

dTDP-3-acetamido-alpha-D-fucose biosynthesis
- dTDP-α-D-glucose => dTDP-4-dehydro-6-deoxy-α-D-glucopyranose + H2O in the cytosol. dTDPglucose 4,6-hydro-lyase, encoded by (D_dichotoma_M_contig2_6263_1) or (D_dichotoma_M_contig688_17757_1) or (D_dichotoma_M_contig891_19679_1 and D_dichotoma_M_contig2_6263_1) or (D_dichotoma_M_contig271_9370_1) or (D_dichotoma_M_contig891_19679_1).

dTDP-N-acetylthomosamine biosynthesis
- dTDP-α-D-glucose => dTDP-4-dehydro-6-deoxy-α-D-glucopyranose + H2O in the cytosol. dTDPglucose 4,6-hydro-lyase, encoded by (D_dichotoma_M_contig2_6263_1) or (D_dichotoma_M_contig688_17757_1) or (D_dichotoma_M_contig891_19679_1 and D_dichotoma_M_contig2_6263_1) or (D_dichotoma_M_contig271_9370_1) or (D_dichotoma_M_contig891_19679_1).

dTDP-D-desosamine biosynthesis
- dTDP-α-D-glucose => dTDP-4-dehydro-6-deoxy-α-D-glucopyranose + H2O in the cytosol. dTDPglucose 4,6-hydro-lyase, encoded by (D_dichotoma_M_contig2_6263_1) or (D_dichotoma_M_contig688_17757_1) or (D_dichotoma_M_contig891_19679_1 and D_dichotoma_M_contig2_6263_1) or (D_dichotoma_M_contig271_9370_1) or (D_dichotoma_M_contig891_19679_1).

dTDP-D-olivose, dTDP-D-oliose and dTDP-D-mycarose biosynthesis
- dTDP-α-D-glucose => dTDP-4-dehydro-6-deoxy-α-D-glucopyranose + H2O in the cytosol. dTDPglucose 4,6-hydro-lyase, encoded by (D_dichotoma_M_contig2_6263_1) or (D_dichotoma_M_contig688_17757_1) or (D_dichotoma_M_contig891_19679_1 and D_dichotoma_M_contig2_6263_1) or (D_dichotoma_M_contig271_9370_1) or (D_dichotoma_M_contig891_19679_1).

dTDP-L-megosamine biosynthesis
- dTDP-α-D-glucose => dTDP-4-dehydro-6-deoxy-α-D-glucopyranose + H2O in the cytosol. dTDPglucose 4,6-hydro-lyase, encoded by (D_dichotoma_M_contig2_6263_1) or (D_dichotoma_M_contig688_17757_1) or (D_dichotoma_M_contig891_19679_1 and D_dichotoma_M_contig2_6263_1) or (D_dichotoma_M_contig271_9370_1) or (D_dichotoma_M_contig891_19679_1).

dTDP-6-deoxy-alpha-D-allose biosynthesis
- dTDP-α-D-glucose => dTDP-4-dehydro-6-deoxy-α-D-glucopyranose + H2O in the cytosol. dTDPglucose 4,6-hydro-lyase, encoded by (D_dichotoma_M_contig2_6263_1) or (D_dichotoma_M_contig688_17757_1) or (D_dichotoma_M_contig891_19679_1 and D_dichotoma_M_contig2_6263_1) or (D_dichotoma_M_contig271_9370_1) or (D_dichotoma_M_contig891_19679_1).

dTDP-D-forosamine biosynthesis
- dTDP-α-D-glucose => dTDP-4-dehydro-6-deoxy-α-D-glucopyranose + H2O in the cytosol. dTDPglucose 4,6-hydro-lyase, encoded by (D_dichotoma_M_contig2_6263_1) or (D_dichotoma_M_contig688_17757_1) or (D_dichotoma_M_contig891_19679_1 and D_dichotoma_M_contig2_6263_1) or (D_dichotoma_M_contig271_9370_1) or (D_dichotoma_M_contig891_19679_1).

dTDP-alpha-D-mycaminose biosynthesis
- dTDP-α-D-glucose => dTDP-4-dehydro-6-deoxy-α-D-glucopyranose + H2O in the cytosol. dTDPglucose 4,6-hydro-lyase, encoded by (D_dichotoma_M_contig2_6263_1) or (D_dichotoma_M_contig688_17757_1) or (D_dichotoma_M_contig891_19679_1 and D_dichotoma_M_contig2_6263_1) or (D_dichotoma_M_contig271_9370_1) or (D_dichotoma_M_contig891_19679_1).

dTDP-beta-L-digitoxose biosynthesis
- dTDP-α-D-glucose => dTDP-4-dehydro-6-deoxy-α-D-glucopyranose + H2O in the cytosol. dTDPglucose 4,6-hydro-lyase, encoded by (D_dichotoma_M_contig2_6263_1) or (D_dichotoma_M_contig688_17757_1) or (D_dichotoma_M_contig891_19679_1 and D_dichotoma_M_contig2_6263_1) or (D_dichotoma_M_contig271_9370_1) or (D_dichotoma_M_contig891_19679_1).

dTDP-L-mycarose biosynthesis
- dTDP-α-D-glucose => dTDP-4-dehydro-6-deoxy-α-D-glucopyranose + H2O in the cytosol. dTDPglucose 4,6-hydro-lyase, encoded by (D_dichotoma_M_contig2_6263_1) or (D_dichotoma_M_contig688_17757_1) or (D_dichotoma_M_contig891_19679_1 and D_dichotoma_M_contig2_6263_1) or (D_dichotoma_M_contig271_9370_1) or (D_dichotoma_M_contig891_19679_1).

dTDP-beta-L-4-epi-vancosamine biosynthesis
- dTDP-α-D-glucose => dTDP-4-dehydro-6-deoxy-α-D-glucopyranose + H2O in the cytosol. dTDPglucose 4,6-hydro-lyase, encoded by (D_dichotoma_M_contig2_6263_1) or (D_dichotoma_M_contig688_17757_1) or (D_dichotoma_M_contig891_19679_1 and D_dichotoma_M_contig2_6263_1) or (D_dichotoma_M_contig271_9370_1) or (D_dichotoma_M_contig891_19679_1).

dTDP-N-acetylviosamine biosynthesis
- dTDP-α-D-glucose => dTDP-4-dehydro-6-deoxy-α-D-glucopyranose + H2O in the cytosol. dTDPglucose 4,6-hydro-lyase, encoded by (D_dichotoma_M_contig2_6263_1) or (D_dichotoma_M_contig688_17757_1) or (D_dichotoma_M_contig891_19679_1 and D_dichotoma_M_contig2_6263_1) or (D_dichotoma_M_contig271_9370_1) or (D_dichotoma_M_contig891_19679_1).

pyrimidine deoxyribonucleotides dephosphorylation
- dUTP + H2O => H+ + dUMP + diphosphate in the cytosol. nucleoside-triphosphate diphosphatase, encoded by (D_dichotoma_M_contig51_15490_1) or (D_dichotoma_M_contig6_16873_1) or (D_dichotoma_M_contig2087_6785_1) or (D_dichotoma_M_contig1475_3422_1) or (D_dichotoma_M_contig311_10770_1) or (D_dichotoma_M_contig961_20334_1) or (D_dichotoma_M_contig2320_7867_1) or (D_dichotoma_M_contig320_11057_1) or (D_dichotoma_M_contig2320_7868_1) or (D_dichotoma_M_contig131_2393_1) or (D_dichotoma_M_contig3111_10784_1) or (D_dichotoma_M_contig1798_5244_1) or (D_dichotoma_M_contig273_9427_1) or (D_dichotoma_M_contig162_4334_1) or (D_dichotoma_M_contig308_10646_1) or (D_dichotoma_M_contig75_18335_1) or (D_dichotoma_M_contig727_18158_1) or (D_dichotoma_M_contig634_17280_1) or (D_dichotoma_M_contig2320_7868_1 and D_dichotoma_M_contig5236_15730_1).

thiazole component of thiamine diphosphate biosynthesis II
- H+ + pyruvate + D-glyceraldehyde 3-phosphate => 1-deoxy-D-xylulose 5-phosphate + CO2 in the cytosol. 1-Deoxy-D-xylulose-5-phosphate pyruvate-lyase (carboxylating), encoded by (D_dichotoma_M_contig34_11581_1) or (D_dichotoma_M_contig649_17423_1) or (D_dichotoma_M_contig13_2321_1).
- 1-deoxy-D-xylulose 5-phosphate + 2-iminoacetate + a thiocarboxylated-[ThiS sulfur-carrier protein] => 2-[(2R,5Z)-2-carboxy-4-methylthiazol-5(2H)-ylidene]ethyl phosphate + 2 H2O + a [ThiS sulfur-carrier protein] in the cytosol. thiazole synthase, encoded by (D_dichotoma_M_contig2075_6729_1) or (D_dichotoma_M_contig2075_6730_1 and D_dichotoma_M_contig2075_6729_1) or (D_dichotoma_M_contig2075_6730_1).

fatty acid beta-oxidation III (unsaturated, odd number)
- a (3Z)-alk-3-enoyl-CoA <=> a (2E)-2-enoyl-CoA in the cytosol. Acetylene-allene isomerase, encoded by (D_dichotoma_M_contig42_13643_1) or (D_dichotoma_M_contig1095_821_1) or (D_dichotoma_M_contig61_16975_1).

unsaturated, even numbered fatty acid beta-oxidation
- a (2E)-2-enoyl-CoA + H2O => a 2,3,4-saturated (3S)-3-hydroxyacyl-CoA in the cytosol. enoyl-CoA hydratase, encoded by (D_dichotoma_M_contig744_18292_1) or (D_dichotoma_M_contig2821_9759_1) or (D_dichotoma_M_contig862_19398_1 and D_dichotoma_M_contig1328_2516_1) or (D_dichotoma_M_contig210_6862_1) or (D_dichotoma_M_contig1328_2516_1) or (D_dichotoma_M_contig1554_3885_1) or (D_dichotoma_M_contig61_16975_1) or (D_dichotoma_M_contig862_19398_1) or (D_dichotoma_M_contig42_13643_1) or (D_dichotoma_M_contig26_8971_1) or (D_dichotoma_M_contig1432_3159_1).

enterobactin biosynthesis
- an apo-[EntB aryl-carrier protein] + CoA => a holo-[EntB aryl-carrier protein] + adenosine 3',5'-bisphosphate + H+ in the cytosol. holo-[acyl-carrier-protein] synthase, encoded by (D_dichotoma_M_contig41_13412_1) or (D_dichotoma_M_contig176_5079_1) or (D_dichotoma_M_contig434_13976_1).
- an apo-[EntF L-seryl-carrier protein] + CoA => a holo-[EntF L-seryl-carrier protein] + adenosine 3',5'-bisphosphate + H+ in the cytosol. holo-[acyl-carrier-protein] synthase, encoded by (D_dichotoma_M_contig41_13412_1) or (D_dichotoma_M_contig434_13976_1) or (D_dichotoma_M_contig176_5079_1).

estradiol biosynthesis I (via estrone)
- 17β-estradiol + NADP+ <=> estrone + NADPH + H+ in the cytosol. Estradiol-17beta:NAD+ 17-oxidoreductase, encoded by (D_dichotoma_M_contig1186_1489_1) or (D_dichotoma_M_contig2_6274_1) or (D_dichotoma_M_contig547_16101_1) or (D_dichotoma_M_contig1710_4838_1).

polyphosphate metabolism
- long chain polyphosphate + H2O => long chain polyphosphate + phosphate in the cytosol. Polyphosphate phosphohydrolase, encoded by (D_dichotoma_M_contig31_10723_1) or (D_dichotoma_M_contig1552_3881_1).
- ATP + long chain polyphosphate <=> ADP + long chain polyphosphate in the cytosol. polyphosphate kinase, encoded by (D_dichotoma_M_contig4671_14625_1 and D_dichotoma_M_contig3333_11443_1) or (D_dichotoma_M_contig261_9009_1).

flavin biosynthesis IV (mammalian)
- ATP + riboflavin => FMN + ADP + H+ in the cytosol. ATP:riboflavin 5'-phosphotransferase, encoded by (D_dichotoma_M_contig231_7822_1 and D_dichotoma_M_contig231_7824_1 and D_dichotoma_M_contig829_19083_1) or (D_dichotoma_M_contig829_19083_1) or (D_dichotoma_M_contig231_7822_1) or (D_dichotoma_M_contig231_7822_1 and D_dichotoma_M_contig231_7824_1) or (D_dichotoma_M_contig3483_11816_1) or (D_dichotoma_M_contig1061_589_1).
- FMN + ATP + H+ <=> FAD + diphosphate in the cytosol. ATP:FMN adenylyltransferase, encoded by (D_dichotoma_M_contig231_7822_1) or (D_dichotoma_M_contig1740_4987_1) or (D_dichotoma_M_contig913_19873_1) or (D_dichotoma_M_contig231_7822_1 and D_dichotoma_M_contig231_7824_1) or (D_dichotoma_M_contig1740_4987_1 and D_dichotoma_M_contig913_19873_1) or (D_dichotoma_M_contig829_19083_1) or (D_dichotoma_M_contig231_7822_1 and D_dichotoma_M_contig231_7824_1 and D_dichotoma_M_contig829_19083_1) or (D_dichotoma_M_contig3483_11816_1).

fusicoccin A biosynthesis
- (2E,6E)-farnesyl diphosphate + 3-methylbut-3-en-1-yl diphosphate => geranylgeranyl diphosphate + diphosphate in the cytosol. farnesyltranstransferase, encoded by (D_dichotoma_M_contig4212_13688_1) or (D_dichotoma_M_contig389_12853_1 and D_dichotoma_M_contig1483_3472_1) or (D_dichotoma_M_contig1585_4064_1) or (D_dichotoma_M_contig421_13682_1) or (D_dichotoma_M_contig615_17043_1) or (D_dichotoma_M_contig159_4090_1) or (D_dichotoma_M_contig389_12853_1) or (D_dichotoma_M_contig3791_12600_1) or (D_dichotoma_M_contig784_18673_1 and D_dichotoma_M_contig784_18672_1).